Pathway: Starch and sucrose metabolism - Streptomyces griseus
KEGG pathway sgr00500
Organism: Streptomyces griseus (Prokaryotes > Bacteria > Actinomycetota > Streptomyces)
The steps and any description are KEGG's general ones. This genome's genes are matched to them by orthology.
Class: Metabolism > Carbohydrate metabolism

## Trehalose biosynthesis, D-glucose-1P => trehalose (module M00565, partly present)
(1) D-Glucose 1-phosphate => ADP-glucose. Reaction R00948. No gene is listed for this step.
(2) ADP-glucose => Amylose. Reaction R02421. No gene is listed for this step.
(3) Amylose <=> Starch (R02110, EC 2.4.1.18). Catalysed by 1,4-alpha-glucan branching enzyme: glgB (SGR_2101).
(4) Starch => Maltodextrin. Starch + n H2O <=> (n+1) Maltodextrin (R11261, EC 3.2.1.68). Catalysed by isoamylase: SGR_1424, SGR_2090.
(5) Maltodextrin <=> 1-alpha-D-[(1->4)-alpha-D-Glucosyl](n-1)-alpha-D-glucopyranoside (R01824, EC 5.4.99.15). Catalysed by (1->4)-alpha-D-glucan 1-alpha-D-glucosylmutase: SGR_1425.
(6) 1-alpha-D-[(1->4)-alpha-D-Glucosyl](n-1)-alpha-D-glucopyranoside => alpha,alpha-Trehalose. 1-alpha-D-[(1->4)-alpha-D-Glucosyl](n-1)-alpha-D-glucopyranoside + H2O <=> alpha,alpha-Trehalose + Maltodextrin (R11256, EC 3.2.1.141). Catalysed by maltooligosyltrehalose trehalohydrolase: SGR_1432.

## Glycogen degradation, glycogen => glucose-6P (module M00855, partly present)
(1) Starch => D-Glucose 1-phosphate. Starch + Orthophosphate <=> Amylose + D-Glucose 1-phosphate (R02111, EC 2.4.1.1). Catalysed by glycogen phosphorylase: glgP (SGR_2097); 4-alpha-glucanotransferase: SGR_4879.
(2) D-Glucose 1-phosphate <=> D-Glucose 6-phosphate (R08639, EC 5.4.2.2). Catalysed by phosphoglucomutase: SGR_6728.

## Further reactions
- D-Glucose 1-phosphate => UDP-glucose. UTP + D-Glucose 1-phosphate <=> Diphosphate + UDP-glucose (R00289, EC 2.7.7.9). Catalysed by UTP--glucose-1-phosphate uridylyltransferase: SGR_4296.
- D-Glucose => D-Glucose 6-phosphate. ATP + D-Glucose <=> ADP + D-Glucose 6-phosphate (R00299, EC 2.7.1.2). Catalysed by glucokinase: SGR_1272, SGR_4056, glkA (SGR_5377), SGR_6432, SGR_6530.
- D-Glucose 6-phosphate <=> D-Fructose 6-phosphate (R00771, EC 5.3.1.9). Catalysed by glucose-6-phosphate isomerase: SGR_5578.
- UDP-glucose + D-Glucose 6-phosphate => alpha,alpha'-Trehalose 6-phosphate. UDP-glucose + alpha-D-Glucose 6-phosphate <=> UDP + alpha,alpha'-Trehalose 6-phosphate (R02737, EC 2.4.1.15). Catalysed by trehalose 6-phosphate synthase: SGR_3230.
- alpha,alpha'-Trehalose 6-phosphate => alpha,alpha-Trehalose. alpha,alpha'-Trehalose 6-phosphate + H2O <=> alpha,alpha-Trehalose + Orthophosphate (R02778, EC 3.1.3.12). Catalysed by trehalose 6-phosphate phosphatase: SGR_3231.
- alpha,alpha-Trehalose => alpha,alpha'-Trehalose 6-phosphate. alpha,alpha-Trehalose + Protein N(pi)-phospho-L-histidine <=> alpha,alpha'-Trehalose 6-phosphate + Protein histidine (R02780, EC 2.7.1.201). Catalysed by sugar PTS system EIIA component: SGR_6139.
- alpha-Maltose 1-phosphate => Amylose. alpha-Maltose 1-phosphate + Amylose(n) <=> Orthophosphate + Amylose(n+2) (R09994, EC 2.4.99.16). Catalysed by starch synthase (maltosyl-transferring): SGR_2098.
- Cellulose => Cellobiose. Cellulose + H2O <=> Cellulose + Cellobiose (R02886, EC 3.2.1.91). Catalysed by cellulose 1,4-beta-cellobiosidase: SGR_6928.
- Cellobiose => D-Glucose. Cellobiose + H2O <=> 2 D-Glucose (R00306, EC 3.2.1.21). Catalysed by beta-glucosidase: SGR_3126; beta-glucosidase: SGR_1431, SGR_1972, SGR_2426, SGR_3215, SGR_371, SGR_4738, SGR_752.
- 6-Phospho-beta-D-glucosyl-(1,4)-D-glucose => D-Glucose 6-phosphate + D-Glucose. 6-Phospho-beta-D-glucosyl-(1,4)-D-glucose + H2O <=> D-Glucose + D-Glucose 6-phosphate (R00839, EC 3.2.1.86). Catalysed by 6-phospho-beta-glucosidase: SGR_1058, SGR_4870.
- Cellulose => Cellodextrin. Cellulose + H2O <=> Cellulose + Cellodextrin (R11307, EC 3.2.1.4). Catalysed by endoglucanase: choII (SGR_1341), SGR_2125, SGR_2445, SGR_4702.
- Cellodextrin => Cellobiose + D-Glucose. Cellodextrin + (n-2) H2O <=> (n-2) D-Glucose + Cellobiose (R02887, EC 3.2.1.21). Catalysed by beta-glucosidase: SGR_3126; beta-glucosidase: SGR_1431, SGR_1972, SGR_2426, SGR_3215, SGR_371, SGR_4738, SGR_752.
- Cellodextrin <=> Cellobiose (R11308, EC 3.2.1.4, 3.2.1.91). Catalysed by endoglucanase: choII, SGR_2125, SGR_2445, SGR_4702; cellulose 1,4-beta-cellobiosidase: SGR_6928.
- Starch <=> Dextrin + Maltose (R02112, EC 3.2.1.1). Catalysed by alpha-amylase: SGR_5280; maltose alpha-D-glucosyltransferase / alpha-amylase: treS (SGR_2099).
- Maltose => D-Glucose. Maltose + H2O <=> 2 D-Glucose (R00028, EC 3.2.1.20). Catalysed by alpha-glucosidase: SGR_5278, SGR_6135, SGR_6879.
- Maltose <=> alpha,alpha-Trehalose (R01557, EC 5.4.99.16). Catalysed by maltose alpha-D-glucosyltransferase / alpha-amylase: treS.
- Maltose => Maltose 6'-phosphate. Protein N(pi)-phospho-L-histidine + Maltose <=> Protein histidine + Maltose 6'-phosphate (R04111, EC 2.7.1.208). Catalysed by sugar PTS system EIIA component: SGR_6139.
- Maltose => D-Glucose + Amylose. Amylose + n D-Glucose <=> n Maltose (R05196, EC 2.4.1.25). Catalysed by 4-alpha-glucanotransferase: SGR_4879.
- Maltose => alpha-Maltose 1-phosphate. ATP + Maltose <=> ADP + alpha-Maltose 1-phosphate (R09945, EC 2.7.1.175). Catalysed by maltokinase: SGR_2100.
- Maltodextrin => Maltose. Maltodextrin + H2O <=> Maltose (R11262, EC 3.2.1.1). Catalysed by alpha-amylase: SGR_5280; maltose alpha-D-glucosyltransferase / alpha-amylase: treS.
- Sucrose => D-Glucose + D-Fructose. Sucrose + H2O <=> D-Fructose + D-Glucose (R00801, EC 3.2.1.20). Catalysed by alpha-glucosidase: SGR_5278, SGR_6135, SGR_6879.
- D-Fructose => D-Fructose 6-phosphate. ATP + D-Fructose <=> ADP + D-Fructose 6-phosphate (R00760, EC 2.7.1.4). Catalysed by fructokinase: SGR_440, SGR_6634.
- Sucrose => Sucrose 6-phosphate. Sucrose + Protein N(pi)-phospho-L-histidine <=> Sucrose 6-phosphate + Protein histidine (R00811, EC 2.7.1.211). Catalysed by sucrose PTS system EIIBCA or EIIBC component: SGR_3201.
- beta-D-Glucoside => D-Glucose. beta-D-Glucoside + H2O <=> D-Glucose + ROH (R03527, EC 3.2.1.21). Catalysed by beta-glucosidase: SGR_3126; beta-glucosidase: SGR_1431, SGR_1972, SGR_2426, SGR_3215, SGR_371, SGR_4738, SGR_752.
